Pyrimidine degradation in Carboxydocella thermautotrophica 41

Genome GCA_003054495.1 (Clostridia); 4 of 7 orthologous groups present.

- PncA, Ureidoacrylate amidohydrolase (COG1335; EC 3.5.1.110): CTH_0453 (AVX30056.1, 182 aa)
  (1) (Z)-3-ureidoacrylate + H2O + H(+) = (Z)-3-aminoacrylate + NH4(+) + CO2. (2) (Z)-2-methylureidoacrylate + H2O + H(+) = (Z)-2-methylaminoacrylate + NH4(+) + CO2
- RidA, Enamine deaminase RidA (COG0251; EC 3.5.99.10): CTH_0050 (AVX29679.1, 127 aa)
  (1) 2-iminobutanoate + H2O = 2-oxobutanoate + NH4(+). (2) 2-iminopropanoate + H2O = pyruvate + NH4(+)
- NfnB, Malonic semialdehyde reductase (COG0778; EC 1.1.1.298): CTH_0558 (AVX30161.1, 178 aa), CTH_0802 (AVX30402.1, 205 aa), CTH_0925 (AVX30525.1, 174 aa), CTH_1449 (AVX31039.1, 179 aa)
  3-hydroxypropanoate + NADP(+) = 3-oxopropanoate + NADPH + H(+)
- UraA, Xanthine/uracil permease (COG2233): CTH_1106 (AVX30703.1, 433 aa)
Not found in this genome: SsuD (COG2141), YdfG (COG4221), RutF (COG1853)
